MapMan bin: Phytohormone action > jasmonic acid > biosynthesis
Species: Oryza sativa ssp. japonica
Database: MapMan bin assignment (PLAZA 5.0)
Identifier: 11.7.1
Parent bin: Phytohormone action > jasmonic acid
Child terms with annotated genes: Phytohormone action > jasmonic acid > biosynthesis > 13-lipoxygenase (LOX) (6); Phytohormone action > jasmonic acid > biosynthesis > allene oxidase synthase (AOS) (4); Phytohormone action > jasmonic acid > biosynthesis > allene oxidase cyclase (AOC) (1); Phytohormone action > jasmonic acid > biosynthesis > oxophytodienoate export protein (JASSY) (1); Phytohormone action > jasmonic acid > biosynthesis > oxophytodienoate reductase (OPR3) (1); Phytohormone action > jasmonic acid > biosynthesis > OPC-8:CoA synthetase (ACS) (1); Phytohormone action > jasmonic acid > biosynthesis > OPC-8:CoA oxidase (ACX1) (1); Phytohormone action > jasmonic acid > biosynthesis > acyl-CoA thioesterase (ACH) (1)

Phytohormone action > jasmonic acid > biosynthesis > 13-lipoxygenase (LOX) (6):
LOC4328603, LOC4331824, LOC4345993, LOC4345994, LOC4352505, LOC9267158

Phytohormone action > jasmonic acid > biosynthesis > allene oxidase synthase (AOS) (4):
- LOC4328742 (allene oxide synthase 3-like)
- LOC4332121 (allene oxide synthase 2-like)
- LOC4328743 (allene oxide synthase 4-like)
- LOC4334233 (allene oxide synthase 1, chloroplastic-like)

Phytohormone action > jasmonic acid > biosynthesis > allene oxidase cyclase (AOC) (1):
LOC4333201

Phytohormone action > jasmonic acid > biosynthesis > oxophytodienoate export protein (JASSY) (1):
- LOC9267432 (uncharacterized LOC9267432)

Phytohormone action > jasmonic acid > biosynthesis > oxophytodienoate reductase (OPR3) (1):
- LOC4345762 (12-oxophytodienoate reductase 7-like)

Phytohormone action > jasmonic acid > biosynthesis > OPC-8:CoA synthetase (ACS) (1):
- LOC4331515 (4-coumarate--CoA ligase-like 4)

Phytohormone action > jasmonic acid > biosynthesis > OPC-8:CoA oxidase (ACX1) (1):
- LOC4339846 (peroxisomal acyl-coenzyme A oxidase 1)

Phytohormone action > jasmonic acid > biosynthesis > acyl-CoA thioesterase (ACH) (1):
- LOC4336637 (acyl-CoA hydrolase 2)
